EMBL GEMs Izhakiella capsodis N6PO6: Nucleotide Salvage Pathway
Organism: Izhakiella capsodis N6PO6
127 reactions and 69 genes.
The model file names no subsystems; reactions are grouped by the subsystem or pathway that their identifiers have in BiGG, VMH, KEGG or MetaCyc, so a group may be only a fragment of its pathway.

reaction | equation | compartment | EC | gene rule | PMID
2',3'-cyclic-nucleotide phosphodiesterase (UMP) (periplasm) | 2',3'-Cyclic UMP + H2O → 3'-UMP + H+ | periplasm | 3.1.4.16 | WP_092875314.1 | -
3'-nucleotidase (UMP) (periplasm) | 3'-UMP + H2O → Phosphate + Uridine | periplasm | 3.1.3.6 | WP_092875314.1 | -
2',3'-cyclic-nucleotide phosphodiesterase (CMP) (periplasm) | 2',3'-Cyclic CMP + H2O → 3'-cmp + H+ | periplasm | 3.1.4.16 | WP_092875314.1 | -
3'-nucleotidase (CMP) (periplasm) | 3'-cmp + H2O → Cytidine + Phosphate | periplasm | 3.1.3.6 | WP_092875314.1 | -
2',3'-cyclic-nucleotide phosphodiesterase (AMP) (periplasm) | 2',3'-Cyclic AMP + H2O → 3'-AMP + H+ | periplasm | 3.1.4.16 | WP_092875314.1 | -
3'-nucleotidase (AMP) (periplasm) | 3'-AMP + H2O → Adenosine + Phosphate | periplasm | 3.1.3.6 | WP_092875314.1 | -
2',3'-cyclic-nucleotide phosphodiesterase (GMP) (periplasm) | 2',3'-Cyclic GMP + H2O → 3'-GMP + H+ | periplasm | 3.1.4.16 | WP_092875314.1 | -
3'-nucleotidase (GMP) (periplasm) | 3'-GMP + H2O → Guanosine + Phosphate | periplasm | 3.1.3.6 | WP_092875314.1 | -
Adenylate kinase | AMP + ATP ⇌ 2 ADP | cytosol | 2.7.4.3 | WP_092877780.1 | -
Adentylate kinase (GTP) | AMP + GTP ⇌ ADP + GDP | cytosol | 2.7.4.4 | WP_092877780.1 | -
Adenylate cyclase | ATP → CAMP + Diphosphate | cytosol | 4.6.1.1 | WP_092878700.1 or WP_092878959.1 | -
3',5'-cyclic-nucleotide phosphodiesterase | CAMP + H2O → AMP + H+ | cytosol | 3.1.4.53 | WP_092874320.1 | -
ADPribose diphosphatase | ADPribose + H2O → AMP + 2 H+ + Alpha-D-Ribose 5-phosphate | cytosol | 3.6.1.13 | WP_092875436.1 or WP_092878087.1 or WP_092878229.1 | -
AMP nucleosidase | AMP + H2O → Adenine + Alpha-D-Ribose 5-phosphate | cytosol | 3.2.2.4 | WP_092879293.1 | -
Adenine phosphoribosyltransferase | Adenine + 5-Phospho-alpha-D-ribose 1-diphosphate → AMP + Diphosphate | cytosol | 2.4.2.8 | WP_092878026.1 | -
Purine-nucleoside phosphorylase (Adenosine) | Adenosine + Phosphate ⇌ Adenine + Alpha-D-Ribose 1-phosphate | cytosol | 2.4.2.1 | WP_092876543.1 | -
Purine-nucleoside phosphorylase (Deoxyadenosine) | Deoxyadenosine + Phosphate ⇌ 2-Deoxy-D-ribose 1-phosphate + Adenine | cytosol | 2.4.2.1 | WP_092876543.1 | -
Deoxyuridine phosphorylase | Deoxyuridine + Phosphate ⇌ 2-Deoxy-D-ribose 1-phosphate + Uracil | cytosol | 2.4.2.4 | WP_092876543.1 or WP_092876547.1 | -
Purine-nucleoside phosphorylase (Deoxyguanosine) | Deoxyguanosine + Phosphate ⇌ 2-Deoxy-D-ribose 1-phosphate + Guanine | cytosol | 2.4.2.4 | WP_092876543.1 | -
Purine-nucleoside phosphorylase (Deoxyinosine) | Deoxyinosine + Phosphate ⇌ 2-Deoxy-D-ribose 1-phosphate + Hypoxanthine | cytosol | 2.4.2.4 | WP_092876543.1 | -
Thymidine phosphorylase | Phosphate + Thymidine ⇌ 2-Deoxy-D-ribose 1-phosphate + Thymine | cytosol | 2.4.2.4 | WP_092876547.1 | -
Hypoxanthine phosphoribosyltransferase (Hypoxanthine) | Hypoxanthine + 5-Phospho-alpha-D-ribose 1-diphosphate → IMP + Diphosphate | cytosol | 2.4.2.8 | WP_092876749.1 or WP_092877957.1 | -
5'-nucleotidase (IMP) | H2O + IMP → Inosine + Phosphate | cytosol | 3.1.3.5 | WP_092875872.1 | -
Inosine hydrolase | H2O + Inosine → Hypoxanthine + D-Ribose | cytosol | 3.2.2.8 | WP_092876578.1 | -
Purine-nucleoside phosphorylase (Inosine) | Inosine + Phosphate ⇌ Hypoxanthine + Alpha-D-Ribose 1-phosphate | cytosol | 2.4.2.15 | WP_092876543.1 | -
Purine-nucleoside phosphorylase (Guanosine) | Guanosine + Phosphate ⇌ Guanine + Alpha-D-Ribose 1-phosphate | cytosol | 2.4.2.15 | WP_092876543.1 | -
Guanine phosphoribosyltransferase | Guanine + 5-Phospho-alpha-D-ribose 1-diphosphate → GMP + Diphosphate | cytosol | 2.4.2.8 | WP_092876749.1 or WP_092877957.1 | -
Guanylate kinase (GMP:ATP) | ATP + GMP ⇌ ADP + GDP | cytosol | 2.7.4.8 | WP_092879108.1 | -
5'-nucleotidase (GMP) | GMP + H2O → Guanosine + Phosphate | cytosol | 3.1.3.5 | WP_092875872.1 | -
Guanosine kinase | ATP + Guanosine → ADP + GMP + H+ | cytosol | 2.7.1.73 | WP_092878024.1 | -
Purine-nucleoside phosphorylase (Xanthosine) | Phosphate + Xanthosine ⇌ Alpha-D-Ribose 1-phosphate + Xanthine | cytosol | 2.4.2.1 | WP_092876543.1 | -
Pyrimidine-nucleoside phosphorylase (uracil) | Phosphate + Uridine ⇌ Alpha-D-Ribose 1-phosphate + Uracil | cytosol | 2.4.2.3 | WP_092878658.1 | -
Uracil phosphoribosyltransferase | 5-Phospho-alpha-D-ribose 1-diphosphate + Uracil → Diphosphate + UMP | cytosol | 2.4.2.9 | WP_092876030.1 | -
5'-nucleotidase (UMP) | H2O + UMP → Phosphate + Uridine | cytosol | 3.1.3.5 | WP_092875872.1 or WP_092876564.1 or WP_092878688.1 | -
Uridine kinase (GTP:Uridine) | GTP + Uridine → GDP + H+ + UMP | cytosol | 2.7.1.48 | WP_092877576.1 | -
UMP kinase | ATP + UMP ⇌ ADP + UDP | cytosol | 2.7.4.4 | WP_092873959.1 or WP_092876249.1 | -
Xanthine phosphoribosyltransferase | 5-Phospho-alpha-D-ribose 1-diphosphate + Xanthine → Diphosphate + Xanthosine 5'-phosphate | cytosol | 2.4.2.8 | WP_092877957.1 | -
5'-nucleotidase (XMP) | H2O + Xanthosine 5'-phosphate → Phosphate + Xanthosine | cytosol | 3.1.3.5 | WP_092875872.1 | -
Xanthosine hydrolase | H2O + Xanthosine → D-Ribose + Xanthine | cytosol | 3.2.2.1 | WP_092876578.1 | -
Insosine kinase | ATP + Inosine → ADP + H+ + IMP | cytosol | 2.7.1.73 | WP_092878024.1 | -
Ap4A synthetase | 2 ATP + H+ → P1,P4-Bis(5'-adenosyl) tetraphosphate + Diphosphate | cytosol | 2.7.7 | WP_092875680.1 | -
Ap4A hydrolase | P1,P4-Bis(5'-adenosyl) tetraphosphate + H2O → 2 ADP + 2 H+ | cytosol | 3.6.1.41 | WP_092876459.1 | -
ATP amine hydrolysis (spontaneous) | ATP + H+ + H2O → ITP + Ammonium | cytosol | 3.5.4.18 | none (spontaneous) | -
Adentylate kinase (ITP) | AMP + ITP ⇌ ADP + IDP | cytosol | - | WP_092877780.1 | -
Nucleoside-triphosphatase (ITP) | H2O + ITP → H+ + IDP + Phosphate | cytosol | 3.6.1.5 | WP_092875275.1 or WP_092876526.1 | -
Nucleoside triphosphate pyrophosphorylase (itp) | H2O + ITP → H+ + IMP + Diphosphate | cytosol | 3.6.1.8 | WP_092875613.1 | -
Cytosine deaminase | Cytosine + H+ + H2O → Ammonium + Uracil | cytosol | 3.5.4.1 | WP_092875952.1 or WP_092878255.1 | -
Cytidylate kinase (CMP) | ATP + CMP ⇌ ADP + CDP | cytosol | 2.7.4.25 | WP_092873959.1 | -
Nucleoside-diphosphate kinase (ATP:CDP) | ATP + CDP ⇌ ADP + CTP | cytosol | 2.7.4.6 | WP_092875994.1 or WP_092877780.1 | -
Nucleoside-triphosphatase (CTP) | CTP + H2O → CDP + H+ + Phosphate | cytosol | 3.6.1.5 | WP_092875275.1 | -
Ribonucleoside-diphosphate reductase (CDP) | CDP + Reduced thioredoxin → DCDP + H2O + Oxidized thioredoxin | cytosol | 1.17.4.1 | WP_092875116.1 or WP_092878731.1 or (WP_092873509.1 and WP_092873511.1) or (WP_092877467.1 and WP_092877649.1) or (WP_092875116.1 and WP_092877467.1 and WP_092877649.1) or (WP_092877467.1 and WP_092877649.1 and WP_092878731.1) | -
Cytidylate kinase (dCMP) | ATP + DCMP ⇌ ADP + DCDP | cytosol | 2.7.4.25 | WP_092873959.1 | -
Nucleoside-diphosphate kinase (ATP:dCDP) | ATP + DCDP ⇌ ADP + DCTP | cytosol | 2.7.4.6 | WP_092875994.1 or WP_092877780.1 | -
DCTP deaminase | DCTP + H+ + H2O → DUTP + Ammonium | cytosol | 3.5.4.13 | WP_092877578.1 | -
DUTP diphosphatase | DUTP + H2O → DUMP + H+ + Diphosphate | cytosol | 3.6.1.23 | WP_092879266.1 | -
5'-nucleotidase (dUMP) | DUMP + H2O → Deoxyuridine + Phosphate | cytosol | 3.1.3.89 | WP_092875872.1 or WP_092876564.1 or WP_092877431.1 or WP_092878688.1 | -
Deoxyuridine kinase (ATP:Deoxyuridine) | ATP + Deoxyuridine → ADP + DUMP + H+ | cytosol | 2.7.1.21 | WP_092878393.1 | -
Thymidylate synthase | DUMP + 5,10-Methylenetetrahydrofolate → 7,8-Dihydrofolate + DTMP | cytosol | 2.1.1.45 | WP_092875744.1 | -
DTMP kinase | ATP + DTMP ⇌ ADP + DTDP | cytosol | 2.7.4.9 | WP_092874222.1 | -
Nucleoside-diphosphate kinase (ATP:dTDP) | ATP + DTDP ⇌ ADP + DTTP | cytosol | 2.7.4.6 | WP_092875994.1 or WP_092877780.1 | -
Nucleoside triphosphate pyrophosphorylase (dttp) | DTTP + H2O → DTMP + H+ + Diphosphate | cytosol | 3.6.1.19 | WP_092875837.1 | -
5'-nucleotidase (dTMP) | DTMP + H2O → Phosphate + Thymidine | cytosol | 3.1.3.89 | WP_092875872.1 or WP_092876564.1 or WP_092877431.1 or WP_092878688.1 | -
Thymidine kinase (ATP:thymidine) | ATP + Thymidine → ADP + DTMP + H+ | cytosol | 2.7.1.21 | WP_092878393.1 | -
Uridylate kinase (dUMP) | ATP + DUMP ⇌ ADP + DUDP | cytosol | 2.7.4.9 | WP_092876249.1 | -
Nucleoside-diphosphate kinase (ATP:dUDP) | ATP + DUDP ⇌ ADP + DUTP | cytosol | 2.7.4.6 | WP_092875994.1 or WP_092877780.1 | -
Nucleoside triphosphate pyrophosphorylase (dctp) | DCTP + H2O → DCMP + H+ + Diphosphate | cytosol | 3.6.1.65 | WP_092875837.1 | -
5'-nucleotidase (dCMP) | DCMP + H2O → Deoxycytidine + Phosphate | cytosol | 3.1.3.89 | WP_092875872.1 or WP_092877431.1 | -
Deoxycytidine deaminase | Deoxycytidine + H+ + H2O → Deoxyuridine + Ammonium | cytosol | 3.5.4.5 | WP_092877536.1 | -
Ribonucleoside-diphosphate reductase (CDP) (glutaredoxin) | CDP + Glutaredoxin (reduced) → DCDP + Glutaredoxin (oxidized) + H2O | cytosol | - | (WP_092873509.1 and WP_092873511.1 and WP_092873860.1) or (WP_092873509.1 and WP_092873511.1 and WP_092878379.1) or (WP_092873509.1 and WP_092873511.1 and WP_092879163.1) | -
Nucleoside triphosphate pyrophosphorylase (ctp) | CTP + H2O → CMP + H+ + Diphosphate | cytosol | 3.6.1.8 | WP_092875837.1 | -
Ribonucleoside triphosphate reductase  CTP | CTP + Reduced thioredoxin → DCTP + H2O + Oxidized thioredoxin | cytosol | 1.17.4.2 | WP_092877042.1 | -
Ribonucleoside-triphosphate reductase (CTP) (flavodoxin) | CTP + Flavodoxin (reduced) - obsolete → DCTP + H2O + Flavodoxin (oxidized) - obsolete | cytosol | - | (WP_092873546.1 and WP_092877042.1) or (WP_092875671.1 and WP_092877042.1) or (WP_092873546.1 and WP_092877042.1 and WP_092877044.1 and WP_092879189.1) or (WP_092875671.1 and WP_092877042.1 and WP_092877044.1 and WP_092879189.1) | -
Ribonucleoside-triphosphate reductase (CTP) (flavodoxin) | CTP + 2 Flavodoxin reduced + 2 H+ → DCTP + 2 Flavodoxin semi oxidized + H2O | cytosol | - | (WP_092873546.1 and WP_092877042.1) or (WP_092875671.1 and WP_092877042.1) or (WP_092873546.1 and WP_092877042.1 and WP_092877044.1 and WP_092879189.1) or (WP_092875671.1 and WP_092877042.1 and WP_092877044.1 and WP_092879189.1) | -
Diguanylate cyclase | 2 GTP → 2 Diphosphate + Cyclic diguanosine monophosphate | cytosol | - | WP_001157751.1 or WP_092874711.1 or WP_092876281.1 or WP_092876283.1 or WP_092876387.1 or WP_092876389.1 or WP_092876765.1 | -
GTP amine hydrolysis (spontaneous) | GTP + H+ + H2O → Ammonium + XTP | cytosol | - | none (spontaneous) | -
Nucleoside triphosphate pyrophosphorylase (xtp) | H2O + XTP → H+ + Diphosphate + Xanthosine 5'-phosphate | cytosol | 3.6.1.66 | WP_092875613.1 | -
Linear diguanylate phosphodiesterase | H2O + 5-Phosphoguanylyl(3->5)guanosine → 2 GMP + H+ | cytosol | - | - | -
Malonic semialdehyde reductase | H+ + Malonate semialdehyde + NADPH → 3-Hydroxypropanoate + NADP+ | cytosol | 1.1.1.298 | WP_092875072.1 | -
Nucleoside-diphosphate kinase (ATP:GDP) | ATP + GDP ⇌ ADP + GTP | cytosol | 2.7.4.6 | WP_092875994.1 or WP_092877780.1 | -
Nucleoside-diphosphate kinase (ATP:UDP) | ATP + UDP ⇌ ADP + UTP | cytosol | 2.7.4.6 | WP_092875994.1 or WP_092877780.1 | -
Nucleoside triphosphate pyrophosphorylase (utp) | H2O + UTP → H+ + Diphosphate + UMP | cytosol | 3.6.1.8 | WP_092875837.1 | -
Ribonucleoside triphosphate reductase  UTP | Reduced thioredoxin + UTP → DUTP + H2O + Oxidized thioredoxin | cytosol | 1.17.4.2 | WP_092877042.1 | -
Ribonucleoside-triphosphate reductase (UTP) (flavodoxin) | UTP + Flavodoxin (reduced) - obsolete → DUTP + H2O + Flavodoxin (oxidized) - obsolete | cytosol | - | (WP_092873546.1 and WP_092877042.1) or (WP_092875671.1 and WP_092877042.1) or (WP_092873546.1 and WP_092877042.1 and WP_092877044.1 and WP_092879189.1) or (WP_092875671.1 and WP_092877042.1 and WP_092877044.1 and WP_092879189.1) | -
Ribonucleoside-triphosphate reductase (UTP) (flavodoxin) | 2 Flavodoxin reduced + 2 H+ + UTP → DUTP + 2 Flavodoxin semi oxidized + H2O | cytosol | - | (WP_092873546.1 and WP_092877042.1) or (WP_092875671.1 and WP_092877042.1) or (WP_092873546.1 and WP_092877042.1 and WP_092877044.1 and WP_092879189.1) or (WP_092875671.1 and WP_092877042.1 and WP_092877044.1 and WP_092879189.1) | -
Nicotinate-nucleotide adenylyltransferase | ATP + H+ + Nicotinate D-ribonucleotide ⇌ Deamino-NAD+ + Diphosphate | cytosol | 2.7.7.18 | WP_092879636.1 | -
5'-nucleotidase (XMP) | H2O + Xanthosine 5'-phosphate → Phosphate + Xanthosine | periplasm | 3.1.3.5 | - | -
5'-nucleotidase (dIMP) (periplasm) | DIMP + H2O → Deoxyinosine + Phosphate | periplasm | - | - | -
5'-nucleotidase (dUMP) | DUMP + H2O → Deoxyuridine + Phosphate | periplasm | 3.1.3.89 | - | -
5'-nucleotidase (dCMP) | DCMP + H2O → Deoxycytidine + Phosphate | periplasm | 3.1.3.89 | - | -
5'-nucleotidase (CMP) | CMP + H2O → Cytidine + Phosphate | cytosol | 3.1.3.91 | WP_092875872.1 | -
Cytidine deaminase | Cytidine + H+ + H2O → Ammonium + Uridine | cytosol | 3.5.4.5 | WP_092877536.1 | -
Cytidine kinase (GTP) | Cytidine + GTP → CMP + GDP + H+ | cytosol | 2.7.1.48 | WP_092877576.1 | -
5'-nucleotidase (AMP) | AMP + H2O → Adenosine + Phosphate | cytosol | 3.1.3.5 | WP_092875872.1 | -
Adenosine deaminase | Adenosine + H+ + H2O → Inosine + Ammonium | cytosol | 3.5.4.4 | WP_092875094.1 | -
Adenosine kinase | Adenosine + ATP → ADP + AMP + H+ | cytosol | 2.7.1.74 | WP_092877780.1 | -
5'-nucleotidase (dGMP) | DGMP + H2O → Deoxyguanosine + Phosphate | periplasm | 3.1.3.89 | - | -
5'-nucleotidase (GMP) | GMP + H2O → Guanosine + Phosphate | periplasm | 3.1.3.5 | - | -
Nucleoside-triphosphatase (GTP) | GTP + H2O → GDP + H+ + Phosphate | cytosol | 3.6.5.6 | WP_092875275.1 | -
Nucleoside-triphosphatase (GTP) (periplasm) | GTP + H2O → GDP + H+ + Phosphate | periplasm | 3.6.5.6 | - | -
Nucleoside triphosphate pyrophosphorylase (gtp) | GTP + H2O → GMP + H+ + Diphosphate | cytosol | 3.6.1.8 | WP_092875837.1 or WP_092876372.1 | -
Nucleoside triphosphate pyrophosphorylase (atp) | ATP + H2O → AMP + H+ + Diphosphate | cytosol | 3.6.1.8 | WP_092875837.1 | -
Nucleoside triphosphate tripolyhydrolase | GTP + H2O → Guanosine + Inorganic triphosphate | cytosol | - | WP_092876268.1 | -
Ribonucleoside-diphosphate reductase (ADP) | ADP + Reduced thioredoxin → DADP + H2O + Oxidized thioredoxin | cytosol | 1.17.4.1 | WP_092875116.1 or WP_092878731.1 or (WP_092877467.1 and WP_092877649.1) or (WP_092875116.1 and WP_092877467.1 and WP_092877649.1) or (WP_092877467.1 and WP_092877649.1 and WP_092878731.1) | -
Deoxyadenylate kinase | ATP + DAMP ⇌ ADP + DADP | cytosol | 2.7.4.3 | WP_092875412.1 or WP_092877780.1 | -
Nucleoside-diphosphate kinase (ATP:dADP) | ATP + DADP ⇌ ADP + DATP | cytosol | 2.7.4.6 | WP_092875994.1 or WP_092877780.1 | -
DATP amine hydrolysis (spontaneous) | DATP + H+ + H2O → DITP + Ammonium | cytosol | - | none (spontaneous) | -
Nucleoside triphosphate pyrophosphorylase (ditp) | DITP + H2O → DIMP + H+ + Diphosphate | cytosol | 3.6.1.66 | WP_092875613.1 | -
5'-nucleotidase (dIMP) | DIMP + H2O → Deoxyinosine + Phosphate | cytosol | - | WP_092875872.1 or WP_092877431.1 | -
Nucleoside triphosphate pyrophosphorylase (datp) | DATP + H2O → DAMP + H+ + Diphosphate | cytosol | 3.6.1.19 | WP_092875185.1 or WP_092875837.1 | -
5'-nucleotidase (dAMP) | DAMP + H2O → Deoxyadenosine + Phosphate | cytosol | 3.1.3.89 | WP_092875872.1 or WP_092877431.1 | -
Deoxyadenosine deaminase | Deoxyadenosine + H+ + H2O → Deoxyinosine + Ammonium | cytosol | 3.5.4.4 | WP_092875094.1 | -
Ribonucleoside-diphosphate reductase (ADP) (glutaredoxin) | ADP + Glutaredoxin (reduced) → DADP + Glutaredoxin (oxidized) + H2O | cytosol | - | (WP_092873509.1 and WP_092873511.1 and WP_092873860.1) or (WP_092873509.1 and WP_092873511.1 and WP_092878379.1) or (WP_092873509.1 and WP_092873511.1 and WP_092879163.1) | -
Ribonucleoside-diphosphate reductase (GDP) | GDP + Reduced thioredoxin → DGDP + H2O + Oxidized thioredoxin | cytosol | 1.17.4.1 | WP_092875116.1 or WP_092878731.1 or (WP_092877467.1 and WP_092877649.1) or (WP_092875116.1 and WP_092877467.1 and WP_092877649.1) or (WP_092877467.1 and WP_092877649.1 and WP_092878731.1) | -
Deoxyguanylate kinase (dGMP:ATP) | ATP + DGMP ⇌ ADP + DGDP | cytosol | 2.7.4.8 | WP_092879108.1 | -
Nucleoside-diphosphate kinase (ATP:dGDP) | ATP + DGDP ⇌ ADP + DGTP | cytosol | 2.7.4.6 | WP_092875994.1 or WP_092877780.1 | -
Nucleoside triphosphate pyrophosphorylase (dgtp) | DGTP + H2O → DGMP + H+ + Diphosphate | cytosol | 3.6.1.19 | WP_092875837.1 or WP_092876372.1 | -
5'-nucleotidase (dGMP) | DGMP + H2O → Deoxyguanosine + Phosphate | cytosol | 3.1.3.89 | WP_092875872.1 or WP_092877431.1 | -
Nucleoside triphosphate tripolyhydrolase | DGTP + H2O → Deoxyguanosine + Inorganic triphosphate | cytosol | 3.1.5.1 | WP_092876268.1 | -
Ribonucleoside-diphosphate reductase (GDP) (glutaredoxin) | GDP + Glutaredoxin (reduced) → DGDP + Glutaredoxin (oxidized) + H2O | cytosol | - | (WP_092873509.1 and WP_092873511.1 and WP_092873860.1) or (WP_092873509.1 and WP_092873511.1 and WP_092878379.1) or (WP_092873509.1 and WP_092873511.1 and WP_092879163.1) | -
Ribonucleoside-diphosphate reductase (UDP) | Reduced thioredoxin + UDP → DUDP + H2O + Oxidized thioredoxin | cytosol | 1.17.4.1 | WP_092875116.1 or WP_092878731.1 or (WP_092877467.1 and WP_092877649.1) or (WP_092875116.1 and WP_092877467.1 and WP_092877649.1) or (WP_092877467.1 and WP_092877649.1 and WP_092878731.1) | -
Ribonucleoside-diphosphate reductase (UDP) (glutaredoxin) | Glutaredoxin (reduced) + UDP → DUDP + Glutaredoxin (oxidized) + H2O | cytosol | - | (WP_092873509.1 and WP_092873511.1 and WP_092873860.1) or (WP_092873509.1 and WP_092873511.1 and WP_092878379.1) or (WP_092873509.1 and WP_092873511.1 and WP_092879163.1) | -
Ribonucleoside triphosphate reductase  ATP | ATP + Reduced thioredoxin → DATP + H2O + Oxidized thioredoxin | cytosol | 1.17.4.2 | WP_092877042.1 | -
Ribonucleoside-triphosphate reductase (ATP) (flavodoxin) | ATP + Flavodoxin (reduced) - obsolete → DATP + H2O + Flavodoxin (oxidized) - obsolete | cytosol | - | (WP_092873546.1 and WP_092877042.1) or (WP_092875671.1 and WP_092877042.1) or (WP_092873546.1 and WP_092877042.1 and WP_092877044.1 and WP_092879189.1) or (WP_092875671.1 and WP_092877042.1 and WP_092877044.1 and WP_092879189.1) | -
Ribonucleoside-triphosphate reductase (ATP) (flavodoxin) | ATP + 2 Flavodoxin reduced + 2 H+ → DATP + 2 Flavodoxin semi oxidized + H2O | cytosol | - | (WP_092873546.1 and WP_092877042.1) or (WP_092875671.1 and WP_092877042.1) or (WP_092873546.1 and WP_092877042.1 and WP_092877044.1 and WP_092879189.1) or (WP_092875671.1 and WP_092877042.1 and WP_092877044.1 and WP_092879189.1) | -
Ribonucleoside triphosphate reductase  GTP | GTP + Reduced thioredoxin → DGTP + H2O + Oxidized thioredoxin | cytosol | 1.17.4.2 | WP_092877042.1 | -
Ribonucleoside-triphosphate reductase (GTP) (flavodoxin) | GTP + Flavodoxin (reduced) - obsolete → DGTP + H2O + Flavodoxin (oxidized) - obsolete | cytosol | - | (WP_092873546.1 and WP_092877042.1) or (WP_092875671.1 and WP_092877042.1) or (WP_092873546.1 and WP_092877042.1 and WP_092877044.1 and WP_092879189.1) or (WP_092875671.1 and WP_092877042.1 and WP_092877044.1 and WP_092879189.1) | -
Ribonucleoside-triphosphate reductase (GTP) (flavodoxin) | 2 Flavodoxin reduced + GTP + 2 H+ → DGTP + 2 Flavodoxin semi oxidized + H2O | cytosol | - | (WP_092873546.1 and WP_092877042.1) or (WP_092875671.1 and WP_092877042.1) or (WP_092873546.1 and WP_092877042.1 and WP_092877044.1 and WP_092879189.1) or (WP_092875671.1 and WP_092877042.1 and WP_092877044.1 and WP_092879189.1) | -